One subsystem of 71388.4 (emmamglass/ProbioticsAndWomensHealth), a genome-scale metabolic model of Vibrio halioticoli: 12 reactions and 17 genes.
The model file names no subsystems; reactions are grouped by the subsystem or pathway that their identifiers have in BiGG, VMH, KEGG or MetaCyc, so a group may be only a fragment of its pathway.
Identifiers like kpj:N559_3834 are KEGG genes, often of other species, which seem to stand in for this genome's matching genes.

- H2O + 6-Phosphosucrose ⇌ D-glucose-6-phosphate + D-Fructose in the cytosol. Beta-Fructofuranosidase (EC 3.2.1.26), encoded by kpj:N559_3834.
- beta-D-Glucose 1-phosphate ⇌ beta-D-Glucose 6-phosphate in the cytosol. beta-D-Glucose 1-phosphate 1,6-phosphomutase (EC 5.4.2.6), encoded by cbei:LF65_01915 or rbi:RB2501_08595.
- Maltose + H2O ⇌ 2 ALPHA-D-GLUCOSE in the cytosol. maltose glucohydrolase (EC 3.2.1.20), encoded by vbr:A6E01_03800.
- Sucrose + H2O ⇌ ALPHA-D-GLUCOSE + FRUCTOSE in the cytosol. R06088 (EC 3.2.1.20, 3.2.1.26, 3.2.1.48), encoded by kpj:N559_3834 or vbr:A6E01_03800.
- Amylose + Glucose-1-phosphate ⇌ Starch + Phosphate in the cytosol. 1,4-alpha-D-Glucan:orthophosphate alpha-D-glucosyltransferase (EC 2.4.1.1), encoded by theu:HPC62_18380 or mmaa:FR932_02460 or vbr:A6E01_06180 or vcy:IX92_16675 or vbr:A6E01_12050 or vbr:A6E01_17210.
- TRHL + Protein N-pros-phosphohistidine ⇌ Trehalose 6-phosphate + Protein histidine in the cytosol. rxn11965 (EC 2.7.1.69), encoded by vbr:A6E01_09465.
- Maltose + Protein N-pros-phosphohistidine ⇌ maltose-6-phosphate + Protein histidine in the cytosol. Protein-N(pai)-phosphohistidine:sugar N(pai)-phosphotransferase (EC 2.7.1.69), encoded by vbr:A6E01_09465.
- ATP + Glucose-1-phosphate → ADPglucose + PPi in the cytosol. Adenosine Diphosphate Glucose Pyrophosphorylase (EC 2.7.7.27), encoded by vbr:A6E01_16770 or vbr:A6E01_06240.
- H2O + 6-Phosphosucrose → Phosphate + Sucrose in the cytosol. Sucrose-Phosphatase (EC 3.1.3.24), encoded by nhl:Nhal_2558.
- UDPglucuronate ⇌ UDPgalacturonate in the cytosol. UDP glucuronic epimerase (EC 5.1.3.6), encoded by deo:CAY53_10930 or vbr:A6E01_00840.
- D-Glucoside + H2O ⇌ ROH + D-Glucose in the cytosol. D-Glucoside glucohydrolase (EC 3.2.1.21), encoded by now:GBF35_11770.
- CELB + H2O ⇌ 2 beta-D-Glucose in the cytosol. Cellobiose Glucohydrolase (EC 3.2.1.21), encoded by now:GBF35_11770.

Subsystem: Starch and sucrose metabolism